# Porphyrin metabolism - Aedes albopictus (Asian tiger mosquito)
KEGG pathway aalb00860
Organism: Aedes albopictus (Asian tiger mosquito) (Eukaryotes > Animals > Insects > Diptera)
Derived from the reference map by orthology, which does not show that the pathway is active here.
Class: Metabolism > Metabolism of cofactors and vitamins

Porphyrins are a group of chemical compounds with the backbone ring structure consisting of four linked pyrrole units. Metal complexes of porphyrins, as well as those of corrinoids with the one-carbon shorter ring structure, play important biological roles. They include iron-containing heme, magnesium-containing chlorophyll, nickel-containing coenzyme F430 and cobalt-containing cobamide (such as vitamin B12 coenzyme) as shown in this map.

Heme biosynthesis, plants and bacteria, glutamate => heme (module M00121, partly present):
1. L-Glutamate => L-Glutamyl-tRNA(Glu). tRNA(Glu) + L-Glutamate + ATP <=> L-Glutamyl-tRNA(Glu) + Diphosphate + AMP (R05578, EC 6.1.1.17). Catalysed by glutamyl-tRNA synthetase: 109399344, 109433361, GluRS-m (115268809); bifunctional glutamyl/prolyl-tRNA synthetase: 109430369, GluProRS (109432116).
2. L-Glutamyl-tRNA(Glu) => (S)-4-Amino-5-oxopentanoate. Reaction R04109. No gene is listed for this step.
3. (S)-4-Amino-5-oxopentanoate => 5-Aminolevulinate. Reaction R02272. No gene is listed for this step.
4. 5-Aminolevulinate => Porphobilinogen. 2 5-Aminolevulinate <=> Porphobilinogen + 2 H2O (R00036, EC 4.2.1.24). Catalysed by porphobilinogen synthase: 109403180, 109621792.
5. Porphobilinogen => Hydroxymethylbilane. 4 Porphobilinogen + H2O <=> Hydroxymethylbilane + 4 Ammonia (R00084, EC 2.5.1.61). Catalysed by hydroxymethylbilane synthase: l(3)02640 (109407513).
6. Hydroxymethylbilane => Uroporphyrinogen III. Hydroxymethylbilane <=> Uroporphyrinogen III + H2O (R03165, EC 4.2.1.75). Catalysed by uroporphyrinogen-III synthase: 109421499, 109622955.
7. Uroporphyrinogen III => Coproporphyrinogen III. Uroporphyrinogen III <=> Coproporphyrinogen III + 4 CO2 (R03197, EC 4.1.1.37). Catalysed by uroporphyrinogen decarboxylase: Urod (109421146).
8. Coproporphyrinogen III => Protoporphyrinogen IX. Coproporphyrinogen III + Oxygen <=> Protoporphyrinogen IX + 2 CO2 + 2 H2O (R03220, EC 1.3.3.3). Catalysed by coproporphyrinogen III oxidase: Coprox (109398849), 109429201.
9. Protoporphyrinogen IX => Protoporphyrin. Reaction R03222 or R09489 or R12605. No gene is listed for this step.
10. Protoporphyrin => Heme. Protoporphyrin + Fe2+ <=> Heme + 2 H+ (R00310, EC 4.98.1.1). Catalysed by protoporphyrin/coproporphyrin ferrochelatase: 109398473, FeCH (109622685), 115259613.

Further reactions:
- Coproporphyrin III => Fe-coproporphyrin III. Fe-coproporphyrin III + 2 H+ <=> Coproporphyrin III + Fe2+ (R11329, EC 4.99.1.9). Catalysed by protoporphyrin/coproporphyrin ferrochelatase: 109398473, FeCH, 115259613.
- Glycine => 5-Aminolevulinate. Succinyl-CoA + Glycine <=> 5-Aminolevulinate + CoA + CO2 (R00830, EC 2.3.1.37). Catalysed by 5-aminolevulinate synthase: 109401055, Alas (109408415).
- Uroporphyrinogen I => Coproporphyrinogen I. Uroporphyrinogen I <=> Coproporphyrinogen I + 4 CO2 (R04972, EC 4.1.1.37). Catalysed by uroporphyrinogen decarboxylase: Urod.
- Heme <=> Biliverdin + Fe2+. Heme + 3 [Reduced NADPH---hemoprotein reductase] + 3 Oxygen <=> Biliverdin + CO + Fe2+ + 3 [Oxidized NADPH---hemoprotein reductase] + 3 H2O (R00311, EC 1.14.14.18). Catalysed by heme oxygenase 2: Ho (109414568), 115254550.
- Fe2+ => Fe3+. Oxygen + 4 Fe2+ + 4 H+ <=> 4 Fe3+ + 2 H2O (R00078, EC 1.16.3.1). Catalysed by ferritin heavy chain: 109414012, 109421124, 115254737; frataxin: fh (109416551).
- Biliverdin => Bilirubin. Bilirubin + NAD+ <=> Biliverdin + NADH + H+ (R02391, EC 1.3.1.24). Catalysed by biliverdin reductase / flavin reductase: 109405306, 109406365, 115258289.
- Bilirubin => Bilirubin beta-diglucuronide. 2 UDP-glucuronate + Bilirubin <=> 2 UDP + Bilirubin beta-diglucuronide (R02389, EC 2.4.1.17). Catalysed by glucuronosyltransferase: 109397292, 109398287, 109398841, 109410283, 109410284, 109410290, 109417021, 109422421, 109423216, 109424170, 109426253, 109426255, 109426259, 109426260, 109426261, 109428084, 109429036, 109429037, 109429175, 109429550, 109429787, 109429923, 109430774, 109430808, 109622501, 115254532, 115254533, 115255070, 115255075, 115255433, 115266639, 115266666, 115267827, 115269590.
- Bilirubin beta-diglucuronide => D-Urobilinogen. Bilirubin beta-diglucuronide + 2 H2O + 3 Reduced acceptor <=> D-Urobilinogen + 2 D-Glucuronate + 3 Acceptor (R04979, EC 3.2.1.31). Catalysed by beta-glucuronidase: 109401664.
- Biliverdin => Bilirubin. Bilirubin + NADP+ <=> Biliverdin + NADPH + H+ (R02393, EC 1.3.1.24). Catalysed by biliverdin reductase / flavin reductase: 109405306, 109406365, 115258289.
- Heme => Cytochrome c. Cytochrome c <=> Apocytochrome c + Heme (R02480, EC 4.4.1.17). Catalysed by cytochrome c heme-lyase: Cchl (109397080), 115258008.
- Heme => Heme O. Heme + H2O + trans,trans-Farnesyl diphosphate <=> Heme O + Diphosphate (R07411, EC 2.5.1.141). Catalysed by heme o synthase: Cox10 (109432862).
- Heme O => Heme A. Heme O + H2O + 2 Acceptor <=> Heme A + 2 Reduced acceptor (R07412, EC 1.17.99.9). Catalysed by heme a synthase: 109405990.
